Pathway: Tyrosine metabolism - Sphingopyxis sp. J-6
KEGG pathway spjj00350
Organism: Sphingopyxis sp. J-6 (Prokaryotes > Bacteria > Alphaproteobacteria > Sphingopyxis)
Genes are placed on KEGG's reference pathway by orthology. The organism may not use every step.
Class: Metabolism > Amino acid metabolism

## Tyrosine degradation, tyrosine => homogentisate (module M00044, partly present)
1) L-Tyrosine <=> 3-(4-Hydroxyphenyl)pyruvate. L-Tyrosine + 2-Oxoglutarate <=> 3-(4-Hydroxyphenyl)pyruvate + L-Glutamate (R00734, EC 2.6.1.1, 2.6.1.57, 2.6.1.9). Catalysed by aspartate aminotransferase: V6U71_17410; histidinol-phosphate aminotransferase: hisC (V6U71_19765); aromatic-amino-acid transaminase: V6U71_16160.
2) 3-(4-Hydroxyphenyl)pyruvate => Homogentisate. 3-(4-Hydroxyphenyl)pyruvate + Oxygen <=> Homogentisate + CO2 (R02521, EC 1.13.11.27). Catalysed by 4-hydroxyphenylpyruvate dioxygenase: hppD (V6U71_00415).
3) Homogentisate => 4-Maleylacetoacetate. Reaction R02519. No gene is listed for this step.
4) 4-Maleylacetoacetate <=> 4-Fumarylacetoacetate (R03181, EC 5.2.1.2). Catalysed by maleylacetoacetate isomerase: maiA (V6U71_07155), maiA (V6U71_10805).
5) 4-Fumarylacetoacetate => Acetoacetate + Fumarate. Acetoacetate + Fumarate <=> 4-Fumarylacetoacetate + H2O (R01364, EC 3.7.1.2). Catalysed by fumarylacetoacetase: fahA (V6U71_14650); fumarylacetoacetate (FAA) hydrolase: V6U71_08320.

## Further reactions
  Tyramine => 4-Hydroxyphenylacetaldehyde. Tyramine + H2O + Oxygen <=> 4-Hydroxyphenylacetaldehyde + Ammonia + Hydrogen peroxide (R02382, EC 1.4.3.4, 1.4.3.-). Catalysed by monoamine oxidase: V6U71_18415; tyramine oxidase subunit B: V6U71_03470.
  2,5-Dihydroxybenzoate => Maleylpyruvate. 2,5-Dihydroxybenzoate + Oxygen <=> Maleylpyruvate (R02656, EC 1.13.11.4). Catalysed by gentisate 1,2-dioxygenase: V6U71_07185.
  3-Fumarylpyruvate => Pyruvate + Fumarate. 3-Fumarylpyruvate + H2O <=> Fumarate + Pyruvate (R01085, EC 3.7.1.20). Catalysed by fumarylpyruvate hydrolase: V6U71_00670.
  4-Hydroxyphenylacetaldehyde => 4-Hydroxyphenylethanol. 4-Hydroxyphenylethanol + NAD+ <=> 4-Hydroxyphenylacetaldehyde + NADH + H+ (R04304, EC 1.1.1.90). Catalysed by aryl-alcohol dehydrogenase: V6U71_03925, V6U71_11625.
  Succinate semialdehyde => Succinate. Succinate semialdehyde + NAD+ + H2O <=> Succinate + NADH + H+ (R00713, EC 1.2.1.16). Catalysed by succinate-semialdehyde dehydrogenase / glutarate-semialdehyde dehydrogenase: V6U71_01900.
  Succinate semialdehyde => Succinate. Succinate semialdehyde + NADP+ + H2O <=> Succinate + NADPH + H+ (R00714, EC 1.2.1.16, 1.2.1.79). Catalysed by succinate-semialdehyde dehydrogenase / glutarate-semialdehyde dehydrogenase: V6U71_01900.
  Dopamine => 3,4-Dihydroxyphenylacetaldehyde. Dopamine + H2O + Oxygen <=> 3,4-Dihydroxyphenylacetaldehyde + Ammonia + Hydrogen peroxide (R04300, EC 1.4.3.4, 1.4.3.-). Catalysed by monoamine oxidase: V6U71_18415; tyramine oxidase subunit B: V6U71_03470.
  3-Methoxytyramine => 3-Methoxy-4-hydroxyphenylacetaldehyde. 3-Methoxytyramine + H2O + Oxygen <=> 3-Methoxy-4-hydroxyphenylacetaldehyde + Hydrogen peroxide + Ammonia (R04890, EC 1.4.3.4). Catalysed by monoamine oxidase: V6U71_18415.
  L-Noradrenaline => 3,4-Dihydroxymandelaldehyde. L-Noradrenaline + H2O + Oxygen <=> 3,4-Dihydroxymandelaldehyde + Ammonia + Hydrogen peroxide (R02532, EC 1.4.3.4). Catalysed by monoamine oxidase: V6U71_18415.
  L-Normetanephrine => 3-Methoxy-4-hydroxyphenylglycolaldehyde. L-Normetanephrine + H2O + Oxygen <=> 3-Methoxy-4-hydroxyphenylglycolaldehyde + Ammonia + Hydrogen peroxide (R04893, EC 1.4.3.4). Catalysed by monoamine oxidase: V6U71_18415.
  L-Adrenaline => 3,4-Dihydroxymandelaldehyde. L-Adrenaline + H2O + Oxygen <=> 3,4-Dihydroxymandelaldehyde + Methylamine + Hydrogen peroxide (R02919, EC 1.4.3.4). Catalysed by monoamine oxidase: V6U71_18415.
  L-Metanephrine => 3-Methoxy-4-hydroxyphenylglycolaldehyde. L-Metanephrine + H2O + Oxygen <=> 3-Methoxy-4-hydroxyphenylglycolaldehyde + Hydrogen peroxide + Methylamine (R04894, EC 1.4.3.4). Catalysed by monoamine oxidase: V6U71_18415.
  3,4-Dihydroxyphenylethyleneglycol <=> 3,4-Dihydroxymandelaldehyde. 3,4-Dihydroxyphenylethyleneglycol + NAD+ <=> 3,4-Dihydroxymandelaldehyde + NADH + H+ (R04880, EC 1.1.1.1). Catalysed by S-(hydroxymethyl)glutathione dehydrogenase / alcohol dehydrogenase: V6U71_02075, V6U71_19160.
